# RNA processing > RNA surveillance > exosome complex > EXO9 core complex

Organism: Miscanthus sinensis
Source: MapMan bin assignment (PLAZA 5.0)

RNA processing > RNA surveillance > exosome complex > EXO9 core complex > component RRP40 (2):
- Misin05G227300
- MisinT404900

RNA processing > RNA surveillance > exosome complex > EXO9 core complex > component RRP41 (3):
Misin16G224200, Misin17G237500, Misin17G237200

RNA processing > RNA surveillance > exosome complex > EXO9 core complex > component RRP42 (3):
- Misin19G275000
- Misin14G078000
- Misin18G279700

RNA processing > RNA surveillance > exosome complex > EXO9 core complex > component RRP43 (2):
Misin07G261900, Misin13G159700

RNA processing > RNA surveillance > exosome complex > EXO9 core complex > component RRP45 (2):
Misin07G370500, Misin08G160100

RNA processing > RNA surveillance > exosome complex > EXO9 core complex > component RRP46 (2):
Misin01G001600 Misin16G028700

RNA processing > RNA surveillance > exosome complex > EXO9 core complex > component RRP4 (2):
- Misin11G263000
- Misin12G260000

RNA processing > RNA surveillance > exosome complex > EXO9 core complex > component CSL4 (2):
- Misin07G538000
- Misin08G327700

RNA processing > RNA surveillance > exosome complex > EXO9 core complex > component MTR3/RRP41L (2):
Misin03G346300, Misin04G367700

Identifier: 16.4.1.1
Parent bin: RNA processing > RNA surveillance > exosome complex
Child terms with annotated genes: RNA processing > RNA surveillance > exosome complex > EXO9 core complex > component RRP40 (2); RNA processing > RNA surveillance > exosome complex > EXO9 core complex > component RRP41 (3); RNA processing > RNA surveillance > exosome complex > EXO9 core complex > component RRP42 (3); RNA processing > RNA surveillance > exosome complex > EXO9 core complex > component RRP43 (2); RNA processing > RNA surveillance > exosome complex > EXO9 core complex > component RRP45 (2); RNA processing > RNA surveillance > exosome complex > EXO9 core complex > component RRP46 (2); RNA processing > RNA surveillance > exosome complex > EXO9 core complex > component RRP4 (2); RNA processing > RNA surveillance > exosome complex > EXO9 core complex > component CSL4 (2); RNA processing > RNA surveillance > exosome complex > EXO9 core complex > component MTR3/RRP41L (2)
